Pathway: AICA-ribosuria pathway
Species: Heterocephalus glaber
Database: Rat Genome Database Pathway Ontology annotations
Description: A condition resulting from alterations in the de novo purine biosynthetic pathway and due to defects in the enzyme catalyzing the final steps.
Identifier: PW:0002294
Synonyms: AICAR Transformylase/IMP Cyclohydrloase Deficiency Pathway; AICAR Transformylase Inosine Monophosphate Cyclohydrolase Deficiency Pathway
Parent terms: is a sensory system disease pathway; is a inborn error of metabolism pathway
Evidence codes: ISO sequence orthology

Genes annotated directly: ISO from SMPDB (36):
Ada Adcy10 Adsl Adss2 Ak1 Ampd1 Aprt Atad1 Atic Dguok Entpd5 Entpd8 Gart Gda Gmpr Gmps Gucy1a2 Gucy1b1 Guk1 Hprt1 Impdh1 Itpa LOC101711466 LOC101717182 Nme6
Nt5c2 Nudt2 Nudt5 Paics Pfas Pnp Ppat Prps1l1 Rrm1 Rrm2 Xdh
